NAD metabolism in Enterococcus faecium ERR2221332
Subsystem of AGORA2 Enterococcus faecium ERR2221332, a genome-scale metabolic model of Enterococcus faecium ERR2221332, version 2.01. It holds 10 reactions and 8 genes.

reaction | equation | compartment | EC | gene rule | PMID
NADK: NAD Kinase | ATP + NAD+ -> ADP + H+ + NADP+ | cytosol | 2.7.1.23 | ERR2221332.contigs.RAST.CDS.1531 | -
NADK2: NAD kinase (dTTP) | dTTP + NAD+ -> dTDP + H+ + NADP+ | cytosol | 2.7.1.23 | ERR2221332.contigs.RAST.CDS.1531 | -
NPR: NADH peroxidase | Hydrogen peroxide + H+ + NADH -> 2 H2O + NAD+ | cytosol | - | ERR2221332.contigs.RAST.CDS.2361 | -
PNP: Purine-Nucleoside Phosphorylase | phosphate + N-Ribosylnicotinamide <-> H+ + Nicotinamide + alpha-D-Ribose 1-phosphate | cytosol | 2.4.2.-, 2.4.2.1 | ERR2221332.contigs.RAST.CDS.99 or ERR2221332.contigs.RAST.CDS.100 | -
NNAM: nicotinamidase | H2O + Nicotinamide -> Nicotinate + Ammonium | cytosol | 3.5.1.19 | ERR2221332.contigs.RAST.CDS.1199 | -
NAPRT: NAPRTase | H+ + Nicotinate + 5-Phospho-alpha-D-ribose 1-diphosphate -> Nicotinate D-ribonucleotide + Diphosphate | cytosol | 2.4.2.11 | ERR2221332.contigs.RAST.CDS.1610 | -
NNATr: Nicotinate-Nucleotide Adenylyltransferase | ATP + H+ + Nicotinate D-ribonucleotide -> Deamino-NAD+ + Diphosphate | cytosol | 2.7.7.1, 2.7.7.18 | ERR2221332.contigs.RAST.CDS.1765 | -
NADS1: NAD synthase (nh3) | ATP + Deamino-NAD+ + Ammonium -> AMP + H+ + NAD+ + Diphosphate | cytosol | 6.3.1.5, 6.3.5.1 | ERR2221332.contigs.RAST.CDS.1611 | -
NNDMBRT: Nicotinate-nucleotide dimethylbenzimidazole phosphoribosyltransferase | 5,6-Dimethylbenzimidazole + Nicotinate D-ribonucleotide -> N1-(5-Phospho-alpha-D-ribosyl)-5,6-dimethylbenzimidazole + H+ + Nicotinate | cytosol | 2.4.2.21 | - | -
NP1_r: nucleotide phosphatase | H+ + Nicotinate + alpha-D-Ribose 1-phosphate <-> Nicotinate D-ribonucleoside + phosphate | cytosol | 2.4.2.1 | ERR2221332.contigs.RAST.CDS.100 or ERR2221332.contigs.RAST.CDS.99 | -